Pathway: Tryptophan metabolism - Uncultured Sphingopyxis sp. UC10
KEGG pathway sphu00380
Organism: Uncultured Sphingopyxis sp. UC10 (Prokaryotes > Bacteria > Alphaproteobacteria > Sphingopyxis)
The steps and any description are KEGG's general ones. This genome's genes are matched to them by orthology.
Class: Metabolism > Amino acid metabolism

Reactions
L-Tryptophan => L-Formylkynurenine. L-Tryptophan + Oxygen <=> L-Formylkynurenine (R00678, EC 1.13.11.11). Catalysed by tryptophan 2,3-dioxygenase: kynA (SPPYR_2259).
L-Formylkynurenine => L-Kynurenine. L-Formylkynurenine + H2O <=> Formate + L-Kynurenine (R01959, EC 3.5.1.9). Catalysed by arylformamidase: kynB (SPPYR_2258).
3-Hydroxy-L-kynurenine => 3-Hydroxyanthranilate. 3-Hydroxy-L-kynurenine + H2O <=> 3-Hydroxyanthranilate + L-Alanine (R02668, EC 3.7.1.3). Catalysed by kynureninase: kynU (SPPYR_2257).
3-Hydroxyanthranilate => Cinnavalininate. 2 3-Hydroxyanthranilate + 4 Oxygen <=> Cinnavalininate + 2 Superoxide + 2 Hydrogen peroxide + 2 H+ (R02670, EC 1.11.1.21, 1.11.1.6). Catalysed by catalase: katE (SPPYR_1292), SPPYR_3855, katA (SPPYR_0628); catalase-peroxidase: katG (SPPYR_0606).
Indole-3-acetaldehyde => Indole-3-acetate. Indole-3-acetaldehyde + NAD+ + H2O <=> Indole-3-acetate + NADH + H+ (R02678, EC 1.2.1.3). Catalysed by aldehyde dehydrogenase (NAD+): SPPYR_0179, alh (SPPYR_1284).
(Indol-3-yl)acetamide => Indole-3-acetate. (Indol-3-yl)acetamide + H2O <=> Indole-3-acetate + Ammonia (R03096, EC 3.5.1.4). Catalysed by amidase: SPPYR_3151, SPPYR_1265.
3-Indoleacetonitrile => Indole-3-acetate. 3-Indoleacetonitrile + 2 H2O <=> Indole-3-acetate + Ammonia (R03093, EC 3.5.5.1). Catalysed by nitrilase: nitA (SPPYR_2256).
L-Formylkynurenine => Formylanthranilate. L-Formylkynurenine + H2O <=> Formylanthranilate + L-Alanine (R03936, EC 3.7.1.3). Catalysed by kynureninase: kynU.
Formylanthranilate => Anthranilate. Formylanthranilate + H2O <=> Formate + Anthranilate (R00988, EC 3.5.1.9). Catalysed by arylformamidase: kynB.
L-Kynurenine => Anthranilate. L-Kynurenine + H2O <=> Anthranilate + L-Alanine (R00987, EC 3.7.1.3). Catalysed by kynureninase: kynU.
2-Oxoadipate => Glutaryl-CoA. 2-Oxoadipate + CoA + NAD+ <=> Glutaryl-CoA + CO2 + NADH + H+ (R01933, EC 1.2.1.-). Catalysed by dihydrolipoyl dehydrogenase: lpd (SPPYR_1907), lpd (SPPYR_2751); 2-oxoglutarate dehydrogenase E2 component (dihydrolipoamide succinyltransferase): sucB (SPPYR_2752).
Glutaryl-CoA => Crotonoyl-CoA. Glutaryl-CoA + Electron-transferring flavoprotein <=> Crotonoyl-CoA + Reduced electron-transferring flavoprotein + CO2 (R02488, EC 1.3.8.6). Catalysed by glutaryl-CoA dehydrogenase: gcdH (SPPYR_3599).
Crotonoyl-CoA => (S)-3-Hydroxybutanoyl-CoA. (S)-3-Hydroxybutanoyl-CoA <=> Crotonoyl-CoA + H2O (R03026, EC 4.2.1.17). Catalysed by enoyl-CoA hydratase: paaF (SPPYR_3500).
Acetoacetyl-CoA => Acetyl-CoA. 2 Acetyl-CoA <=> CoA + Acetoacetyl-CoA (R00238, EC 2.3.1.16, 2.3.1.9). Catalysed by acetyl-CoA C-acetyltransferase: SPPYR_0971, SPPYR_0972, phaA (SPPYR_3582), fadA (SPPYR_1915), fadA (SPPYR_2800), SPPYR_2861, SPPYR_3177, SPPYR_1224, SPPYR_1454, thlA (SPPYR_1388), SPPYR_1403.
5-Hydroxy-N-formylkynurenine => 5-Hydroxykynurenine. 5-Hydroxy-N-formylkynurenine + H2O <=> 5-Hydroxykynurenine + Formate (R04911, EC 3.5.1.9). Catalysed by arylformamidase: kynB.
5-Hydroxyindoleacetaldehyde => 5-Hydroxyindoleacetate. 5-Hydroxyindoleacetaldehyde + NAD+ + H2O <=> 5-Hydroxyindoleacetate + H+ + NADH (R04903, EC 1.2.1.3). Catalysed by aldehyde dehydrogenase (NAD+): SPPYR_0179, alh.
